Transport, Outer Membrane Porin in Petrimonas mucosa
Subsystem of EMBL GEMs Petrimonas mucosa, a genome-scale metabolic model of Petrimonas mucosa. It holds 75 reactions and 3 genes.
The model file names no subsystems; reactions are grouped by the subsystem or pathway that their identifiers have in BiGG, VMH, KEGG or MetaCyc, so a group may be only a fragment of its pathway.

1. LalaDgluMdapDala (pentapeptide) transport via diffusion (extracellular to periplasm) (4PEPTtex)
   L-alanine-D-glutamate-meso-2,6-diaminoheptanedioate-D-alanine [extracellular space] <=> L-alanine-D-glutamate-meso-2,6-diaminoheptanedioate-D-alanine [periplasm]

2. Acetate transport via diffusion (extracellular to periplasm) (ACtex)
   Acetate [extracellular space] <=> Acetate [periplasm]
   Genes: WP_071136748.1

3. Adenine transport via diffusion (extracellular to periplasm) (ADEtex)
   Adenine [extracellular space] <=> Adenine [periplasm]

4. D-alanyl-D-alanine (DalaDala) transport via diffusion (extracellular to periplasm) (ALAALAtex)
   D-Alanyl-D-alanine [extracellular space] <=> D-Alanyl-D-alanine [periplasm]

5. GlcNAc-anhMurNAc transport via diffusion (extracellular to periplasm) (ANHGMtex)
   N-Acetyl-D-glucosamine(anhydrous)N-Acetylmuramic acid [extracellular space] <=> N-Acetyl-D-glucosamine(anhydrous)N-Acetylmuramic acid [periplasm]

6. L-asparagine transport via diffusion (extracellular to periplasm) (ASNtex)
   L-Asparagine [extracellular space] <=> L-Asparagine [periplasm]

7. Arsenite transport via diffusion (extracellular to periplasm) (ASO3tex)
   Arsenite [extracellular space] <=> Arsenite [periplasm]

8. L-aspartate transport via diffusion (extracellular to periplasm) (ASPtex)
   L-Aspartate [extracellular space] <=> L-Aspartate [periplasm]

9. Butyrate transport via diffusion (extracellular to periplasm) (BUTtex)
   Butyrate (n-C4:0) [extracellular space] <=> Butyrate (n-C4:0) [periplasm]
   Genes: WP_071136748.1

10. Calcium (Ca+2) transport via diffusion (extracellular to periplasm) (CA2tex), EC 3.6.3.8
   Calcium [extracellular space] <=> Calcium [periplasm]
   Genes: WP_071136748.1

11. Cadmium (Cd+2) transport via diffusion (extracellular to periplasm) (CD2tex)
   Cadmium [extracellular space] <=> Cadmium [periplasm]
   Genes: WP_071136748.1

12. Cellobiose transport transport via diffusion extracellular to periplasm (CLBtex)
   Cellobiose [extracellular space] <=> Cellobiose [periplasm]
   Genes: WP_071135983.1

13. Cellobiose transport via permease (CLBtpp)
   Cellobiose [periplasm] => Cellobiose [cytosol]

14. Chloride (Cl-1) transport via diffusion (extracellular to periplasm) (CLtex)
   Chloride [extracellular space] <=> Chloride [periplasm]
   Genes: WP_071136748.1

15. CO2 transport via diffusion (extracellular to periplasm) (CO2tex)
   CO2 [extracellular space] <=> CO2 [periplasm]
   Genes: WP_071136748.1

16. Cobalt (Co+2) transport via diffusion (extracellular to periplasm) (COBALT2tex)
   Co2+ [extracellular space] <=> Co2+ [periplasm]
   Genes: WP_071136748.1

17. Copper (Cu+2) transport via diffusion (extracellular to periplasm) (CU2tex)
   Cu2+ [extracellular space] <=> Cu2+ [periplasm]
   Genes: WP_071136748.1

18. D-Alanine transport via diffusion (extracellular to periplasm) (DALAtex)
   D-Alanine [extracellular space] <=> D-Alanine [periplasm]

19. D-arabinose transport via diffusion (extracellular to periplasm) (DARBtex)
   D Arabinose [extracellular space] <=> D Arabinose [periplasm]
   Genes: WP_071135983.1

20. Decanoate transport via diffusion (extracellular to periplasm) (DCAtex)
   Decanoate (n-C10:0) [extracellular space] <=> Decanoate (n-C10:0) [periplasm]

21. Deoxyguanosine transport via diffusion (extracellular to periplasm) (DGSNtex)
   Deoxyguanosine [extracellular space] <=> Deoxyguanosine [periplasm]

22. Deoxyinosine transport via diffusion (extracellular to periplasm) (DINStex)
   Deoxyinosine [extracellular space] <=> Deoxyinosine [periplasm]

23. Ethanol transport via diffusion (extracellular to periplasm) (ETOHtex)
   Ethanol [extracellular space] <=> Ethanol [periplasm]
   Genes: WP_071136748.1

24. Iron (II) transport via diffusion (extracellular to periplasm) (FE2tex)
   Fe2+ [extracellular space] <=> Fe2+ [periplasm]
   Genes: WP_071136748.1

25. Iron (III) transport via diffusion (extracellular to periplasm) (FE3tex)
   Fe3+ [extracellular space] <=> Fe3+ [periplasm]
   Genes: WP_071136748.1

26. Formate transport via diffusion (extracellular to periplasm) (FORtex)
   Formate [extracellular space] <=> Formate [periplasm]
   Genes: WP_071136748.1

27. D-fructose transport via diffusion (extracellular to periplasm) (FRUtex)
   D-Fructose [extracellular space] <=> D-Fructose [periplasm]

28. L-fucose transport via diffusion (extracellular to periplasm) (FUCtex)
   L-Fucose [extracellular space] <=> L-Fucose [periplasm]

29. Glycero-3-phosphoethanolamine transport via diffusion (extracellular to periplasm) (G3PEtex)
   Sn-Glycero-3-phosphoethanolamine [extracellular space] <=> Sn-Glycero-3-phosphoethanolamine [periplasm]

30. D-galactose transport via diffusion (extracellular to periplasm) (GALtex)
   D-Galactose [extracellular space] <=> D-Galactose [periplasm]

31. D-galacturonate transport via diffusion (extracellular to periplasm) (GALURtex)
   D-Galacturonate [extracellular space] <=> D-Galacturonate [periplasm]
   Genes: WP_071136748.1

32. D-glucuronat transport via diffusion (extracellular to periplasm) (GLCURtex)
   D-Glucuronate [extracellular space] <=> D-Glucuronate [periplasm]
   Genes: WP_071136748.1

33. L-glutamine transport via diffusion (extracellular to periplasm) (GLNtex)
   L-Glutamine [extracellular space] <=> L-Glutamine [periplasm]

34. Glycerol-3-phosphate transport via diffusion (extracellular to periplasm) (GLYC3Ptex)
   Glycerol 3-phosphate [extracellular space] <=> Glycerol 3-phosphate [periplasm]

35. Glycerol transport via diffusion (extracellular to periplasm) (GLYCtex)
   Glycerol [extracellular space] <=> Glycerol [periplasm]
   Genes: WP_071136748.1

36. Guanosine transport via diffusion (extracellular to periplasm) (GSNtex)
   Guanosine [extracellular space] <=> Guanosine [periplasm]

37. H2O transport via diffusion (extracellular to periplasm) (H2Otex)
   H2O [extracellular space] <=> H2O [periplasm]
   Genes: WP_071136748.1 or WP_071136937.1 (can also be spontaneous)

38. Hydrogen transport via diffusion (extracellular to periplasm) (H2tex)
   H2 [extracellular space] <=> H2 [periplasm]
   Genes: WP_071136748.1

39. Proton transport via diffusion (extracellular to periplasm) (Htex)
   H+ [extracellular space] <=> H+ [periplasm]
   Genes: WP_071136748.1

40. Hexanoate transport via diffusion (extracellular to periplasm) (HXAtex)
   Hexanoate (n-C6:0) [extracellular space] <=> Hexanoate (n-C6:0) [periplasm]

41. Hypoxanthine transport via diffusion (extracellular to periplasm) (HYXNtex)
   Hypoxanthine [extracellular space] <=> Hypoxanthine [periplasm]
   Genes: WP_071136748.1

42. L-isoleucine transport via diffusion (extracellular to periplasm) (ILEtex)
   L-Isoleucine [extracellular space] <=> L-Isoleucine [periplasm]
   Genes: WP_071136748.1

43. Inositol transport via diffusion (extracellular to periplasm) (INSTtex)
   Myo-Inositol [extracellular space] <=> Myo-Inositol [periplasm]

44. Potassium transport via diffusion (extracellular to periplasm) (Ktex)
   Potassium [extracellular space] <=> Potassium [periplasm]
   Genes: WP_071136748.1

45. L-alanyl-D-glutamate transport via diffusion (extracellular to periplasm) (LALADGLUtex)
   L-alanine-D-glutamate [extracellular space] <=> L-alanine-D-glutamate [periplasm]

46. L-alanyl-L-glutamate transport via diffusion (extracellular to periplasm) (LALALGLUtex)
   L-alanine-L-glutamate [extracellular space] <=> L-alanine-L-glutamate [periplasm]

47. Lactose transport via diffusion (extracellular to periplasm) (LCTStex)
   Lactose [extracellular space] <=> Lactose [periplasm]

48. L-leucine transport via diffusion (extracellular to periplasm) (LEUtex)
   L-Leucine [extracellular space] <=> L-Leucine [periplasm]
   Genes: WP_071136748.1

49. L-Lyxose transport via diffusion (extracellular to periplasm) (LYXtex)
   L-Lyxose [extracellular space] <=> L-Lyxose [periplasm]

50. Melibiose transport via diffusion (extracellular to periplasm) (MELIBtex)
   Melibiose [extracellular space] <=> Melibiose [periplasm]

51. Methanol transport via diffusion (extracellular to periplasm) (MEOHtex)
   Methanol [extracellular space] <=> Methanol [periplasm]
   Genes: WP_071136748.1

52. Magnesium (Mg+2) transport via diffusion (extracellular to periplasm) (MG2tex)
   Magnesium [extracellular space] <=> Magnesium [periplasm]
   Genes: WP_071136748.1

53. Manganese (Mn+2) transport via diffusion (extracellular to periplasm) (MNtex)
   Mn2+ [extracellular space] <=> Mn2+ [periplasm]
   Genes: WP_071136748.1

54. Methanesulfonate transport via diffusion (extracellular to periplasm) (MSO3tex)
   Methanesulfonate [extracellular space] <=> Methanesulfonate [periplasm]
   Genes: WP_071136748.1

55. Nitrious oxide transport via diffusion (extracellular to periplasm) (N2Otex)
   Nitrous oxide [extracellular space] <=> Nitrous oxide [periplasm]

56. Sodium transport via diffusion (extracellular to periplasm) (NAtex)
   Sodium [extracellular space] <=> Sodium [periplasm]
   Genes: WP_071136748.1

57. Ammonia transport via diffusion (extracellular to periplasm) (NH4tex)
   Ammonium [extracellular space] <=> Ammonium [periplasm]
   Genes: WP_071136748.1 (can also be spontaneous)

58. Nickel transport via diffusion (extracellular to periplasm) (NI2tex)
   Nickel [extracellular space] <=> Nickel [periplasm]
   Genes: WP_071136748.1

59. Nitrite transport via diffusion (extracellular to periplasm) (NO2tex)
   Nitrite [extracellular space] <=> Nitrite [periplasm]
   Genes: WP_071136748.1

60. Nitrate transport via diffusion (extracellular to periplasm) (NO3tex)
   Nitrate [extracellular space] <=> Nitrate [periplasm]
   Genes: WP_071136748.1

61. Octanoate transport via diffusion (extracellular to periplasm) (OCTAtex)
   Octanoate (n-C8:0) [extracellular space] <=> Octanoate (n-C8:0) [periplasm]

62. Phosphate transport via diffusion (extracellular to periplasm) (PItex)
   Phosphate [extracellular space] <=> Phosphate [periplasm]
   Genes: WP_071136748.1

63. Propionate transport via diffusion (PPAtex)
   Propionate (n-C3:0) [extracellular space] <=> Propionate (n-C3:0) [periplasm]
   Genes: WP_071136748.1

64. L-Prolinylglycine transport via diffusion (extracellular to periplasm) (PROGLYtex)
   L-Prolinylglycine [extracellular space] <=> L-Prolinylglycine [periplasm]

65. Pyruvate transport via diffusion (extracellular to periplasm) (PYRtex)
   Pyruvate [extracellular space] <=> Pyruvate [periplasm]
   Genes: WP_071136748.1

66. Raffinose transport transport via diffusion extracellular to periplasm (RAFFtex)
   Raffinose [extracellular space] <=> Raffinose [periplasm]
   Genes: WP_071135983.1

67. L-rhamnose transport via diffusion (extracellular to periplasm) (RMNtex)
   L-Rhamnose [extracellular space] <=> L-Rhamnose [periplasm]

68. Salmochelin SX via diffusion extracellular to periplasm (SALCHSXtex)
   Salmochelin-SX [extracellular space] <=> Salmochelin-SX [periplasm]

69. L-serine transport via diffusion (extracellular to periplasm) (SERtex)
   L-Serine [extracellular space] <=> L-Serine [periplasm]

70. Sulfate transport via diffusion (extracellular to periplasm) (SO4tex)
   Sulfate [extracellular space] <=> Sulfate [periplasm]
   Genes: WP_071136748.1

71. D-tartrate transport via diffusion (extracellular to periplasm) (TARTRDtex)
   D-tartrate [extracellular space] <=> D-tartrate [periplasm]

72. L-threonine transport via diffusion (extracellular to periplasm) (THRtex)
   L-Threonine [extracellular space] <=> L-Threonine [periplasm]

73. L-valine transport via diffusion (extracellular to periplasm) (VALtex)
   L-Valine [extracellular space] <=> L-Valine [periplasm]
   Genes: WP_071136748.1

74. D-xylose transport via diffusion (extracellular to periplasm) (XYLtex)
   D-Xylose [extracellular space] <=> D-Xylose [periplasm]

75. Zinc (Zn+2) transport via diffusion (extracellular to periplasm) (Zn2tex)
   Zinc [extracellular space] <=> Zinc [periplasm]
   Genes: WP_071136748.1

Genes: WP_071136748.1, WP_071135983.1, WP_071136937.1